Phenylacetate degradation in Alicyclobacillus vulcanalis

Class: Aromatic compound metabolism. Proteins placed by automatic annotation (unreviewed entries).

Member: phenylacetate--CoA ligase (EC 6.2.1.30). Genes: SAMN05421799_107137 (A0A1N7N8I6)
  2-phenylacetate + ATP + CoA = phenylacetyl-CoA + AMP + diphosphate [RHEA:20956]
